Organism: Physcomitrium patens
Source: MapMan bin assignment (MapMan store resource 542)

Genes assigned to this bin (7):
pp3c12_9240v3.1, pp3c16_18760v3.1, pp3c16_20280v3.1, pp3c25_2610v3.1, pp3c27_7830v3.1, pp3c3_23790v3.1, pp3c4_15350v3.1

MapMan bin: External stimuli response > light > red/far red light > phytochrome photoreceptor (PHY)
Identifier: 26.1.1.1
Parent bin: External stimuli response > light > red/far red light
